Phosphatidylethanolamine biosynthesis in Sclerotinia sclerotiorum 1980 UF-70

Class: Phospholipid metabolism. Proteins placed by automatic annotation (unreviewed entries).

Sub-pathway: phosphatidylethanolamine from CDP-diacylglycerol
Step 2 of 2: phosphatidylserine decarboxylase (EC 4.1.1.65). Genes: PSD1 (SS1G_07010, A7ENW1), PSD2 (SS1G_10475, A7EYQ9)
  a 1,2-diacyl-sn-glycero-3-phospho-L-serine + H(+) = a 1,2-diacyl-sn-glycero-3-phosphoethanolamine + CO2 [RHEA:20828]

Not placed at a step:
Other members. Genes: SS1G_10548 (A7EYY2)
